1-deoxy-D-xylulose 5-phosphate biosynthesis in Desulfobulbus oligotrophicus

Class: Metabolic intermediate biosynthesis. Proteins placed by automatic annotation (unreviewed entries).

Sub-pathway: 1-deoxy-D-xylulose 5-phosphate from D-glyceraldehyde 3-phosphate and pyruvate
Step 1 of 1: 1-deoxy-D-xylulose-5-phosphate synthase (EC 2.2.1.7). Genes: dxs (HP555_00045, A0A7T5VAL6)
  D-glyceraldehyde 3-phosphate + pyruvate + H(+) = 1-deoxy-D-xylulose 5-phosphate + CO2 [RHEA:12605]
